# Mismatch repair - Arcanobacterium pinnipediorum
KEGG pathway apii03430
Organism: Arcanobacterium pinnipediorum (Prokaryotes > Bacteria > Actinomycetota > Arcanobacterium)
Projected from a reference pathway through KEGG orthologs, so not all of it need apply to this organism.
Class: Genetic Information Processing > Replication and repair

## Genes
  NG665_01840: ATP-dependent DNA helicase UvrD2 [K03657; EC 5.6.2.4]
  pcrA (NG665_06310): DNA helicase PcrA [K03657; EC 5.6.2.4]
  xseA (NG665_07370): exodeoxyribonuclease VII large subunit [K03601; EC 3.1.11.6]
  NG665_07375: exodeoxyribonuclease VII small subunit [K03602; EC 3.1.11.6]
  NG665_08545: single-stranded DNA-binding protein [K03111]
  dnaE (NG665_03440): DNA polymerase III subunit alpha [K02337; EC 2.7.7.7]
  dnaN (NG665_00010): DNA polymerase III subunit beta [K02338; EC 2.7.7.7]
  holA (NG665_05005): DNA polymerase III subunit delta [K02340; EC 2.7.7.7]
  NG665_08000: DNA polymerase III subunit delta' [K02341; EC 2.7.7.7]
  NG665_03790: DEDD exonuclease domain-containing protein [K02342; EC 2.7.7.7]
  NG665_06545: exonuclease domain-containing protein [K02342; EC 2.7.7.7]
  NG665_01975: DNA ligase (NAD(+)) LigA [K01972; EC 6.5.1.2]
